# Flagellar assembly - Psychrobacter alimentarius
KEGG pathway pali02040
Organism: Psychrobacter alimentarius (Prokaryotes > Bacteria > other Gammaproteobacteria > Psychrobacter)
Derived from the reference map by orthology, which does not show that the pathway is active here.
Class: Cellular Processes > Cell motility

## Genes
  A3K91_2141: amino acid ABC transporter substrate-binding protein [K02424]
  A3K91_1087: hypothetical protein [K03086]
  A3K91_0258: RNA polymerase sigma-54 factor [K03092]
